EMBL GEMs Aquiflexum balticum DSM 16537: Reactions with no subsystem
Organism: Aquiflexum balticum DSM 16537
19 reactions and 15 genes.

- Acetaldehyde + H+ + NADPH => Ethanol + NADP+ in the cytosol. Alcohol dehydrogenase (ethanol, NADP) (EC 1.1.1.71), encoded by WP_084121423.1.
- 4-Carboxymuconolactone => CO2 + H+ + 5-Oxo-4,5-dihydrofuran-2-acetate in the cytosol. 4 carboxymuconolactone decarboxylase (EC 4.1.1.44), encoded by WP_084119300.1.
- O-Acetyl-L-serine + Thiosulfate => Acetate + S-Sulfo-L-cysteine in the cytosol. CYSS2 (EC 2.5.1.47), encoded by WP_084119951.1.
- L-Glutamate + Mercaptopyruvate => 2-Oxoglutarate + L-Cysteine in the cytosol. Cysteine transaminase irreversible (EC 2.6.1.3), no gene assigned.
- L-Cysteine + H+ + NADPH => L-Alanine + Hydrogen sulfide + NADP+ in the cytosol. Cysteine lyase (nadph), encoded by WP_084122854.1.
- 0.000215957 10-Formyltetrahydrofolate + 0.497466 L-Alanine + 0.000215957 S-Adenosyl-L-methionine + 0.286451 L-Arginine + 0.233442 L-Asparagine + 0.233442 L-Aspartate + 52.4155 ATP + 0.00504062 Calcium + 0.00504062 Chloride + 0.000557809 CoA + 9.68419e-05 Co2+ + 0.129292 CTP + 0.000686609 Cu2+ + 0.0886878 L-Cysteine + 0.0253397 DATP + 0.0261638 DCTP + 0.0261638 DGTP + 0.0253397 DTTP + 0.000215957 FAD + 0.00650293 Fe2+ + 0.00756142 Fe3+ + 0.254849 L-Glutamine + 0.254849 L-Glutamate + 0.59329 Glycine + 0.208303 GTP + 47.0666 H2O + 0.0917461 L-Histidine + 0.281354 L-Isoleucine + 0.189029 Potassium + 0.436303 L-Leucine + 0.332324 L-Lysine + 0.148832 L-Methionine + 0.00840103 Magnesium + 0.000215957 5,10-Methylenetetrahydrofolate + 0.000669178 Mn2+ + 9.68419e-05 Menaquinol 8 + 0.00177318 NAD+ + 0.000432883 NADP+ + 0.179414 L-Phenylalanine + 0.214074 L-Proline + 0.000215957 Pyridoxal 5'-phosphate + 0.000215957 Riboflavin + 0.208977 L-Serine + 0.004201 Sulfate + 0.000215957 5,6,7,8-Tetrahydrofolate + 0.000215957 Thiamine diphosphate + 0.245675 L-Threonine + 0.0550478 L-Tryptophan + 0.133541 L-Tyrosine + 0.0968419 Undecaprenyl-diphospho-N-acetylmuramoyl-(N-acetylglucosamine)-L-ala-D-glu-meso-2,6-diaminopimeloyl-D-ala-D-ala + 0.139553 UTP + 0.409798 L-Valine + 0.000330231 Zinc => 52.2462 ADP + 52.2462 H+ + 52.242 Phosphate + 0.749462 Diphosphate in the cytosol. Biomass reaction, no gene assigned.
- L-Homocysteine + L-Serine => H2O + L Cystathionine in the cytosol. Cystathionine b synthase, no gene assigned.
- H2O + L Cystathionine => 2-Oxobutanoate + L-Cysteine + Ammonium in the cytosol. Cystathionine g lyase, encoded by WP_084120769.1.
- (S)-3-Hydroxydodecanoyl-CoA <=> H2O + Trans Dodec 2 enoyl CoA in the cytosol. 3 hydroxyacyl CoA dehydratase  3 hydroxydodecanoyl CoA, no gene assigned.
- Oxidized glutathione + 2 H2O <=> 2 Reduced glutathione + Hydrogen peroxide in the extracellular space. Glutathione peroxidase, encoded by WP_084120793.1.
- Acetoacetyl-CoA + H+ + NADH <=> NAD+ + S 3 Hydroxybutyryl CoA in the cytosol. 3 hydroxyacyl CoA dehydrogenase  acetoacetyl CoA, encoded by WP_084119309.1 or WP_084121853.1.
- S 3 Hydroxybutyryl CoA <=> Crotonoyl-CoA + H2O in the cytosol. 3 hydroxyacyl CoA dehydratase  3 hydroxybutanoyl CoA, no gene assigned.
- 5-Formamido-1-(5-phospho-D-ribosyl)imidazole-4-carboxamide => H2O + IMP in the cytosol. IMP cyclohydrolase (EC 3.5.4.10), encoded by WP_084120547.1.
- Nicotinate D-ribonucleotide + Diphosphate <=> H+ + Nicotinate + 5-Phospho-alpha-D-ribose 1-diphosphate in the cytosol. Nicotinate phosphoribosyltransferase, encoded by WP_084122282.1.
- 3-Phospho-D-glyceroyl phosphate + ADP <=> 3-Phospho-D-glycerate + ATP in the cytosol. Phosphoglycerate kinase, encoded by WP_084118473.1.
- 3-Phospho-D-glycerate <=> D-Glycerate 2-phosphate in the cytosol. Phosphoglycerate mutase (EC 5.4.2.12), encoded by WP_084118860.1.
- CoA + Pyruvate + Ferredoxin (oxidized form 4:2) <=> Acetyl-CoA + CO2 + H+ + Ferredoxin (reduced form 4:2) in the cytosol. Pyruvate synthase, encoded by WP_084119116.1.
- D-Glucose 6-phosphate + H2O => D-Glucose + Phosphate in the cytosol. PPGKr (EC 3.1.3.9), encoded by WP_084122264.1.
- D-Fructose => D-Glucose in the cytosol. Xylose isomerase (EC 5.3.1.5), encoded by WP_084121188.1.